Organism: Prochlorococcus marinus str. MIT 9313. Proteins placed by automatic annotation (unreviewed entries).

Sub-pathway: CDP-diacylglycerol from sn-glycerol 3-phosphate
Step 3 of 3: phosphatidate cytidylyltransferase (EC 2.7.7.41). Genes: PMT_1065 (Q7TUW2)
  a 1,2-diacyl-sn-glycero-3-phosphate + CTP + H(+) = a CDP-1,2-diacyl-sn-glycerol + diphosphate [RHEA:16229]

Pathway: CDP-diacylglycerol biosynthesis (phospholipid metabolism) in Prochlorococcus marinus str. MIT 9313.
